AMP biosynthesis via de novo pathway in Anaplasma phagocytophilum str. HZ

Class: Purine metabolism. Proteins placed by automatic annotation (unreviewed entries).

Sub-pathway: AMP from IMP
Step 1 of 2: adenylosuccinate synthase (EC 6.3.4.4). Genes: purA (APH_0336, Q2GL07)
  IMP + L-aspartate + GTP = N(6)-(1,2-dicarboxyethyl)-AMP + GDP + phosphate + 2 H(+) [RHEA:15753]
Step 2 of 2: adenylosuccinate lyase (EC 4.3.2.2). Genes: purB (APH_0867, Q2GJK8)
  (2S)-2-[5-amino-1-(5-phospho-beta-D-ribosyl)imidazole-4-carboxamido]succinate = 5-amino-1-(5-phospho-beta-D-ribosyl)imidazole-4-carboxamide + fumarate [RHEA:23920]
  N(6)-(1,2-dicarboxyethyl)-AMP = fumarate + AMP [RHEA:16853]
